Target: Adrb2
Organism: Rattus norvegicus (translated from human by orthology)
Evidence: text mining, prediction, high-throughput screens or automatic expansion of pathway diagrams; not curated as such by hand
Identifier: F7FBA1

Text-mined or predicted regulation:
1. Gsk3b acts on Adrb2 [NetworKIN; PMID 17570479]
2. Mapk8 acts on Adrb2 [NetworKIN; PMID 17570479]
3. Prkdc acts on Adrb2 [NetworKIN; PMID 17570479]
4. Rps6ka3 acts on Adrb2 [NetworKIN; PMID 17570479]
5. A6J8V5 induces transcription of Adrb2 [ExTRI; PMID 18052923]
6. Hic1 induces transcription of Adrb2 [ExTRI; PMID 22194601]
7. Transcription factors without a cited paper, each regulates transcription of Adrb2: A0A0G2JXN7, A0A8I6AKC1, A6HID6, A6K0R2, Bach2, Mafg [ReMap, DoRothEA confidence D]; A0A8I5ZMQ8, A6IHU9, Egr1, Esr1, Fos, Foxa1, Gata3, Hnf4a, Tfap2c [PAZAR, DoRothEA confidence D]; Creb1 [RegNetwork, TRED, DoRothEA confidence D]; Ebf1, Ep300 [ENCODE-distal]; Erg [IntAct, DoRothEA confidence D]; Gata2 [ARACNe-GTEx, PAZAR, DoRothEA confidence D]; Spi1 [PAZAR, ReMap, DoRothEA confidence B]; Tp53 [HOCOMOCO, JASPAR, PAZAR, DoRothEA confidence C]